Organism: Stenotrophomonas daejeonensis. Proteins placed by automatic annotation (unreviewed entries).

Sub-pathway: protoheme from protoporphyrin-IX
Step 1 of 1: protoporphyrin ferrochelatase (EC 4.98.1.1); coproporphyrin ferrochelatase (EC 4.99.1.9). Genes: hemH (ABB34_09560, A0A0R0E3F5)
  heme b + 2 H(+) = protoporphyrin IX + Fe(2+) [RHEA:22584]
  Fe-coproporphyrin III + 2 H(+) = coproporphyrin III + Fe(2+) [RHEA:49572]

Not placed at a step:
Other members. Genes: ABB34_05140 (A0A0R0DYN4)

Pathway: protoheme biosynthesis (porphyrin-containing compound metabolism) in Stenotrophomonas daejeonensis.
